Organism: Aspergillus glaucus CBS 516.65. Proteins placed by automatic annotation (unreviewed entries).

Sub-pathway: betaine aldehyde from choline (monooxygenase route)
Step 1 of 1: choline monooxygenase (EC 1.14.15.7). Genes: ASPGLDRAFT_124029 (A0A1L9VNS0), ASPGLDRAFT_44068 (A0A1L9VUA0), ASPGLDRAFT_42547 (A0A1L9VUC2)
  choline + 2 reduced [2Fe-2S]-[ferredoxin] + O2 + 2 H(+) = betaine aldehyde hydrate + 2 oxidized [2Fe-2S]-[ferredoxin] + H2O [RHEA:17769]

Pathway: betaine biosynthesis via choline pathway (amine and polyamine biosynthesis) in Aspergillus glaucus CBS 516.65.
